(R)-pantothenate biosynthesis in Candidatus Rhodobacter oscarellae

Class: Cofactor biosynthesis. Proteins placed by automatic annotation (unreviewed entries).

Sub-pathway: (R)-pantoate from 3-methyl-2-oxobutanoate
Step 2 of 2: 2-dehydropantoate 2-reductase (EC 1.1.1.169). Genes: AIOL_001367 (A0A0J9GSE2)
  (R)-pantoate + NADP(+) = 2-dehydropantoate + NADPH + H(+) [RHEA:16233]
